# Birc6
Organism: Rattus norvegicus (translated from human by orthology)
Identifier: A0A0G2JZ53

Regulation collected from pathway and interaction resources:
- Diablo inhibits Birc6 [BioGRID, HINT, HPRD, InnateDB, SPIKE; PMID 22788920, 15200957, 15300255, 15507451, 33961781, 36758104, 36758105, 36758106]
- Diablol1 inhibits Birc6 [BioGRID, HINT, HPRD, InnateDB, SPIKE; PMID 22788920, 15200957, 15300255, 15507451, 33961781, 36758104, 36758105, 36758106]
- Htra2 inhibits Birc6 [ACSN, Cui2007, HINT, HPRD, InnateDB, SPIKE, Wang; PMID 15781261, 15300255, 15507451, 36758104, 36758105, 36758106, 15200957, 16713569]
- A0A0G2JTH3 inhibits Birc6 [HINT, HPRD, InnateDB, SPIKE; PMID 15300255, 15507451, 36758105, 36758106]
- Casp3 (Caspase-3) inhibits Birc6 [HINT, HPRD, SPIKE; PMID 15200957, 15507451, 36758104, 36758106]
- A6KSD2 inhibits Birc6 [ACSN, Cui2007, Wang; PMID 14765125]
- A0A0G2JSI8 regulates transcription of Birc6 [HTRIdb; PMID 20610535]
- Binding partners, no direction known: A6HPZ0 [BioGRID, HPRD; PMID 18329369]; Exoc4 [HPRD, SPIKE; PMID 18329369]; Map2k1 [HPRD, SPIKE; PMID 18329369]; Plk1 [HINT, HPRD, IntAct, SPIKE; PMID 18329369, 26496610]